PlantSEED subsystem: TCA cycle

Organism: Malus domestica. PlantSEED functional roles with their genes and reactions; genes were assigned by protein similarity to curated Arabidopsis enzymes.

NAD-dependent malic enzyme (EC 1.1.1.38)
  genes: MDP0000073044, MDP0000231868, MDP0000125870
  NAD + L-Malate <=> NADH + CO2 + Pyruvate
Dihydrolipoamide acetyltransferase component of pyruvate dehydrogenase complex (EC 2.3.1.12)
  genes: MDP0000150127, MDP0000254206, MDP0000179082, MDP0000163164, MDP0000727725, MDP0000682401, MDP0000293044, MDP0000119068, MDP0000258914, MDP0000150877, MDP0000311469
  NAD + CoA + Pyruvate <=> NADH + CO2 + Acetyl-CoA
Dihydrolipoamide dehydrogenase of pyruvate dehydrogenase complex (EC 1.8.1.4)
  genes: MDP0000231799, MDP0000656178
  NAD + CoA + Pyruvate <=> NADH + CO2 + Acetyl-CoA
Pyruvate dehydrogenase E1 component alpha subunit (EC 1.2.4.1)
  genes: MDP0000871016, MDP0000139720, MDP0000134947, MDP0000192364, MDP0000409645
  NAD + CoA + Pyruvate <=> NADH + CO2 + Acetyl-CoA
Pyruvate dehydrogenase E1 component beta subunit (EC 1.2.4.1)
  genes: MDP0000171169, MDP0000146411, MDP0000769597, MDP0000252036
  NAD + CoA + Pyruvate <=> NADH + CO2 + Acetyl-CoA
Citrate synthase (si) (EC 2.3.3.1)
  genes: MDP0000611296, MDP0000252304, MDP0000300560, MDP0000321473, MDP0000812797
  CoA + H+ + Citrate <=> H2O + Acetyl-CoA + Oxaloacetate
Malate dehydrogenase (EC 1.1.1.37)
  genes: MDP0000710761, MDP0000191302, MDP0000303739, MDP0000277049, MDP0000334963, MDP0000159872, MDP0000426029, MDP0000141199, MDP0000174740, MDP0000170418, MDP0000197620, MDP0000926135
  NAD + L-Malate <=> NADH + Oxaloacetate + H+
Succinyl-CoA ligase [ADP-forming] alpha chain (EC 6.2.1.5)
  genes: MDP0000091064
  ATP + CoA + Succinate <=> ADP + Phosphate + Succinyl-CoA
Succinyl-CoA ligase [ADP-forming] beta chain (EC 6.2.1.5)
  genes: MDP0000303254, MDP0000304843, MDP0000321236
  ATP + CoA + Succinate <=> ADP + Phosphate + Succinyl-CoA
2-oxoglutarate dehydrogenase E1 component (EC 1.2.4.2)
  genes: MDP0000310510, MDP0000252894, MDP0000281188, MDP0000297746, MDP0000089058
  NAD + CoA + 2-Oxoglutarate <=> NADH + CO2 + Succinyl-CoA
Dihydrolipoamide dehydrogenase of 2-oxoglutarate dehydrogenase (EC 1.8.1.4)
  genes: MDP0000654164, MDP0000897124, MDP0000119941, MDP0000295277
  NAD + CoA + 2-Oxoglutarate <=> NADH + CO2 + Succinyl-CoA
Dihydrolipoamide succinyltransferase component (E2) of 2-oxoglutarate dehydrogenase complex (EC 2.3.1.61)
  genes: MDP0000203543, MDP0000204836, MDP0000332599, MDP0000123568, MDP0000164207
  NAD + CoA + 2-Oxoglutarate <=> NADH + CO2 + Succinyl-CoA
Malate synthase (EC 2.3.3.9)
  genes: MDP0000194516, MDP0000777702, MDP0000278714, MDP0000422248
  CoA + H+ + L-Malate <=> H2O + Acetyl-CoA + Glyoxalate
Isocitrate lyase (EC 4.1.3.1), group II (plants and fungi)
  genes: MDP0000269326, MDP0000216914
  D-threo-Isocitric acid <=> Succinate + Glyoxalate
Fumarate hydratase class II (EC 4.2.1.2)
  genes: MDP0000170940, MDP0000277097, MDP0000171850, MDP0000202281
  L-Malate <=> H2O + Fumarate
Aconitate hydratase (EC 4.2.1.3)
  genes: MDP0000198410, MDP0000150587, MDP0000174896, MDP0000917550, MDP0000163886, MDP0000306578, MDP0000771042, MDP0000255452, MDP0000279281
  D-threo-Isocitric acid <=> H2O + cis-Aconitate
  Citrate <=> H2O + cis-Aconitate
Succinate dehydrogenase (ubiquinone) cytochrome b560 subunit SDH3/SDHC
  genes: MDP0000163246
  Succinate + Ubiquinone-8 => Fumarate + Ubiquinol-8
Succinate dehydrogenase (ubiquinone) flavoprotein subunit SDH1/SDHA (EC 1.3.5.1)
  genes: MDP0000813172, MDP0000188391, MDP0000251581
  Succinate + Ubiquinone-8 => Fumarate + Ubiquinol-8
Succinate dehydrogenase (ubiquinone) iron-sulfur subunit SDH2/SDHB (EC 1.3.5.1)
  genes: MDP0000123346, MDP0000149973, MDP0000276355, MDP0000300379, MDP0000265980, MDP0000147787, MDP0000302151, MDP0000521416, MDP0000612264, MDP0000430897, MDP0000290378, MDP0000439248, MDP0000226311
  Succinate + Ubiquinone-8 => Fumarate + Ubiquinol-8
Succinate dehydrogenase (ubiquinone) plant-specific subunit SDH5
  genes: MDP0000240442, MDP0000246877, MDP0000295921, MDP0000336599, MDP0000201288, MDP0000448621, MDP0000250376, MDP0000296656
  Succinate + Ubiquinone-8 => Fumarate + Ubiquinol-8
Succinate dehydrogenase (ubiquinone) plant-specific subunit SDH6
  genes: MDP0000676683, MDP0000252637
  Succinate + Ubiquinone-8 => Fumarate + Ubiquinol-8
Succinate dehydrogenase (ubiquinone) plant-specific subunit SDH7
  genes: MDP0000311406, MDP0000752388, MDP0000319405, MDP0000680670
  Succinate + Ubiquinone-8 => Fumarate + Ubiquinol-8
Succinate dehydrogenase (ubiquinone) plant-specific subunit SDH8
  genes: MDP0000340450, MDP0000364887
  Succinate + Ubiquinone-8 => Fumarate + Ubiquinol-8
Pyruvate decarboxylase (EC 4.1.1.1)
  genes: MDP0000923210, MDP0000800945, MDP0000217005, MDP0000571255, MDP0000181169, MDP0000750040, MDP0000840772, MDP0000287416, MDP0000163490, MDP0000223243, MDP0000762567, MDP0000750456, MDP0000138249, MDP0000164023, MDP0000492845, MDP0000132794, MDP0000115697
  Pyruvate + H+ => CO2 + Acetaldehyde
Acetolactate synthase large subunit (EC 2.2.1.6)
  genes: MDP0000621545, MDP0000715451
  2 Pyruvate + H+ => CO2 + (S)-2-Acetolactate
  Pyruvate + H+ + 2-Oxobutyrate => CO2 + 2-Aceto-2-hydroxybutanoate
Acetolactate synthase small subunit (EC 2.2.1.6)
  genes: MDP0000701398, MDP0000309227, MDP0000295777, MDP0000297875, MDP0000291574, MDP0000159273, MDP0000192120, MDP0000647255
  2 Pyruvate + H+ => CO2 + (S)-2-Acetolactate
  Pyruvate + H+ + 2-Oxobutyrate => CO2 + 2-Aceto-2-hydroxybutanoate

Class: Central Carbon

MetaCyc pathways covered: glyoxylate cycle; TCA cycle II (plants and fungi)